L-isoleucine biosynthesis in Penicillium subrubescens

Class: Amino-acid biosynthesis. Proteins placed by automatic annotation (unreviewed entries).

Sub-pathway: 2-oxobutanoate from L-threonine
Step 1 of 1: threonine ammonia-lyase (EC 4.3.1.19). Genes: PENSUB_7826 (A0A1Q5TJH1)
  L-threonine = 2-oxobutanoate + NH4(+) [RHEA:22108]

Sub-pathway: L-isoleucine from 2-oxobutanoate
Step 1 of 4: acetolactate synthase (EC 2.2.1.6). Genes: PENSUB_8970 (A0A1Q5TEQ1), PENSUB_7733 (A0A1Q5TKQ8)
  2 pyruvate + H(+) = (2S)-2-acetolactate + CO2 [RHEA:25249]
Step 2 of 4: ketol-acid reductoisomerase (NADP(+)) (EC 1.1.1.86); ketol-acid reductoisomerase [NAD(P)(+)] (EC 1.1.1.383). Genes: PENSUB_8308 (A0A1Q5THI7)
  (2R)-2,3-dihydroxy-3-methylbutanoate + NADP(+) = (2S)-2-acetolactate + NADPH + H(+) [RHEA:22068]
  (2R,3R)-2,3-dihydroxy-3-methylpentanoate + NADP(+) = (S)-2-ethyl-2-hydroxy-3-oxobutanoate + NADPH + H(+) [RHEA:13493]
Step 3 of 4: dihydroxy-acid dehydratase (EC 4.2.1.9). Genes: PENSUB_11964 (A0A1Q5T0S3), PENSUB_337 (A0A1Q5UNK6)
  (2R,3R)-2,3-dihydroxy-3-methylpentanoate = (S)-3-methyl-2-oxopentanoate + H2O [RHEA:27694]
  (2R)-2,3-dihydroxy-3-methylbutanoate = 3-methyl-2-oxobutanoate + H2O [RHEA:24809]

Not placed at a step:
Other members. Genes: PENSUB_11197 (A0A1Q5T6B7)
